Lipid A biosynthesis in Emticicia oligotrophica DSM 17448

Genome GCF_000263195.1 (Bacteroidota); 9 of 9 orthologous groups present.

- LpxA, Acyl-[acyl carrier protein]--UDP-N-acetylglucosamine O-acyltransferase (COG1043; EC 2.3.1.129): EMTOL_RS07360 (WP_015028644.1, 219 aa), EMTOL_RS13225 (WP_015029802.1, 264 aa)
  a (3R)-hydroxyacyl-[ACP] + UDP-N-acetyl-alpha-D-glucosamine = a UDP-3-O-[(3R)-3-hydroxyacyl]-N-acetyl-alpha-D-glucosamine + holo-[ACP]
- LpxC, UDP-3-O-acyl-N-acetylglucosamine deacetylase (COG0774; EC 3.5.1.108): EMTOL_RS13230 (WP_015029803.1, 463 aa)
  a UDP-3-O-[(3R)-3-hydroxyacyl]-N-acetyl-alpha-D-glucosamine + H2O = a UDP-3-O-[(3R)-3-hydroxyacyl]-alpha-D-glucosamine + acetate
- LpxD, UDP-3-O-[3-hydroxymyristoyl] glucosamine N-acyltransferase (COG1044; EC 2.3.1.191): EMTOL_RS09040 (WP_015028972.1, 210 aa), EMTOL_RS13235 (WP_015029804.1, 350 aa)
  a UDP-3-O-[(3R)-3-hydroxyacyl]-alpha-D-glucosamine + a (3R)-hydroxyacyl-[ACP] = a UDP-2-N,3-O-bis[(3R)-3-hydroxyacyl]-alpha-D-glucosamine + holo-[ACP] + H(+)
- LpxB, Lipid A disaccharide synthetase (COG0763; EC 2.4.1.182): EMTOL_RS18210 (WP_015030793.1, 372 aa)
  a lipid X + a UDP-2-N,3-O-bis[(3R)-3-hydroxyacyl]-alpha-D-glucosamine = a lipid A disaccharide + UDP + H(+)
- LpxK, Tetraacyldisaccharide-1-P 4'-kinase (Lipid A 4'-kinase) (COG1663; EC 2.7.1.130): EMTOL_RS13195 (WP_015029796.1, 347 aa)
  a lipid A disaccharide + ATP = a lipid IVA + ADP + H(+)
- KdsA, 3-deoxy-D-manno-octulosonic acid (KDO) 8-phosphate synthase (COG2877; EC 2.5.1.55): EMTOL_RS08090 (WP_015028789.1, 269 aa)
  D-arabinose 5-phosphate + phosphoenolpyruvate + H2O = 3-deoxy-alpha-D-manno-2-octulosonate-8-phosphate + phosphate
- KdsB, CMP-2-keto-3-deoxyoctulosonic acid synthetase (COG1212; EC 2.7.7.38): EMTOL_RS01165 (WP_015027427.1, 246 aa)
  3-deoxy-alpha-D-manno-oct-2-ulosonate + CTP = CMP-3-deoxy-beta-D-manno-octulosonate + diphosphate
- KdtA, 3-deoxy-D-manno-octulosonic-acid transferase (COG1519; EC 2.4.99.12;EC 2.4.99.13): EMTOL_RS05435 (WP_015028270.1, 441 aa)
  a lipid IVA + CMP-3-deoxy-beta-D-manno-octulosonate = an alpha-Kdo-(2->6)-lipid IVA + CMP + H(+); an alpha-Kdo-(2->6)-lipid IVA + CMP-3-deoxy-beta-D-manno-octulosonate = an alpha-Kdo-(2->4)-alpha-Kdo-(2->6)-lipid IVA + CMP + H(+)
- LpxP, Palmitoleoyl-ACP: Kdo2-lipid-IV acyltransferase (COG1560; EC 2.3.1.242): EMTOL_RS18790 (WP_015030909.1, 298 aa)
  (9Z)-hexadecenoyl-[ACP] + alpha-Kdo-(2->4)-alpha-Kdo-(2->6)-lipid IVA (E. coli) = (9Z)-hexadecenoyl-(Kdo)2-lipid IVA (E. coli) + holo-[ACP]
